Aminoacyl-tRNA synthetases in Ferribacterium limneticum 77

Genome GCF_020510565.1 (Betaproteobacteria); 22 of 26 orthologous groups present.

- AlaS, Alanyl-tRNA synthetase (COG0013; EC 6.1.1.7): KI610_RS06515 (WP_226497848.1, 873 aa)
- ArgS, Arginyl-tRNA synthetase (COG0018; EC 6.1.1.19): KI610_RS18250 (WP_226496363.1, 587 aa)
- AspS, Aspartyl-tRNA synthetase (COG0173; EC 6.1.1.12): KI610_RS16660 (WP_226496067.1, 599 aa)
- CysS, Cysteinyl-tRNA synthetase (COG0215; EC 6.1.1.16): KI610_RS04820 (WP_226497538.1, 456 aa)
- GatA, Asp-tRNAAsn/Glu-tRNAGln amidotransferase A subunit or related amidase (COG0154; EC 6.3.5.7): KI610_RS00650 (WP_226496807.1, 484 aa)
- GatB, Asp-tRNAAsn/Glu-tRNAGln amidotransferase B subunit (COG0064): KI610_RS00660 (WP_226496809.1, 484 aa)
- GatC, Asp-tRNAAsn/Glu-tRNAGln amidotransferase C subunit (COG0721): KI610_RS00645 (WP_226496806.1, 95 aa)
- GlyS, Glycyl-tRNA synthetase beta subunit (COG0751; EC 6.1.1.14): KI610_RS02695 (WP_226497157.1, 723 aa)
- GlyQ, Glycyl-tRNA synthetase alpha subunit (COG0752; EC 6.1.1.14): KI610_RS02700 (WP_226497158.1, 314 aa)
- HisS, Histidyl-tRNA synthetase (COG0124; EC 6.1.1.21): KI610_RS08215 (WP_226498157.1, 429 aa)
- IleS, Isoleucyl-tRNA synthetase (COG0060; EC 6.1.1.5): KI610_RS07840 (WP_226498094.1, 932 aa)
- LeuS, Leucyl-tRNA synthetase (COG0495; EC 6.1.1.4): KI610_RS17110 (WP_226498567.1, 870 aa)
- LysU, Lysyl-tRNA synthetase (class II) (COG1190; EC 6.1.1.6): KI610_RS15015 (WP_226495770.1, 501 aa)
- MetG, Methionyl-tRNA synthetase (COG0143; EC 6.1.1.10): KI610_RS16920 (WP_226496115.1, 696 aa)
- PheS, Phenylalanyl-tRNA synthetase alpha subunit (COG0016; EC 6.1.1.20): KI610_RS10150 (WP_226494863.1, 348 aa)
- PheT, Phenylalanyl-tRNA synthetase beta subunit (COG0072; EC 6.1.1.20): KI610_RS10155 (WP_226494864.1, 791 aa)
- ProS, Prolyl-tRNA synthetase (COG0442; EC 6.1.1.15): KI610_RS16615 (WP_226496059.1, 576 aa)
- SerS, Seryl-tRNA synthetase (COG0172; EC 6.1.1.11): KI610_RS15695 (WP_226495891.1, 427 aa)
- TrpS, Tryptophanyl-tRNA synthetase (COG0180; EC 6.1.1.2): KI610_RS10550 (WP_226494937.1, 400 aa)
- TyrS, Tyrosyl-tRNA synthetase (COG0162; EC 6.1.1.1): KI610_RS07105 (WP_226497959.1, 424 aa)
- ThrS, Threonyl-tRNA synthetase (COG0441; EC 6.1.1.3): KI610_RS10130 (WP_226494862.1, 638 aa)
- ValS, Valyl-tRNA synthetase (COG0525; EC 6.1.1.9): KI610_RS07645 (WP_226498058.1, 944 aa)
Not found in this genome: AsnS (COG0017), GRS1 (COG0423), LysS (COG1384), SepRS (COG2024)
